# Biotin metabolism - Sinirhodobacter sp. HNIBRBA609
KEGG pathway sinr00780
Organism: Sinirhodobacter sp. HNIBRBA609 (Prokaryotes > Bacteria > Alphaproteobacteria > Paenirhodobacter)
Genes are placed on KEGG's reference pathway by orthology. The organism may not use every step.
Class: Metabolism > Metabolism of cofactors and vitamins

Biotin (vitamin H or vitamin B7) is the essential cofactor of biotin-dependent carboxylases, such as pyruvate carboxylase and acetyl-CoA carboxylase. Mammals cannot synthesize biotin, while in bacteria, fungi, and plants it is synthesized from pimelate thioester through different pathways. In E. coli and many organisms, pimelate thioester is derived from malonyl-ACP. The pathway starts with the methylation to malonyl-ACP methyl ester, followed by the fatty acid chain elongation cycle to form pimeloyl-ACP methyl ester, which is then demethylated to form pimeloyl-ACP. Pimeloyl-ACP is converted to biotin through the final four steps in the biotin bicyclic ring assembly, which are conserved among biotin-producing organisms. In B. subtilis, biotin is derived from pimeloyl-ACP formed by oxidative cleavage of long-chain acyl-ACPs. Some bacteria synthesize biotin from pimeloyl-CoA derived from pimelate. Biotin is covalently attached to biotin-dependent carboxylase by biotin protein ligase, also known as holocarboxylase synthase in mammals, to form an active holocarboxylase. After degradation of the biotinylated carboxylase into biocytin, it is further degraded by biotinidase to release free biotin, which is recycled in holocarboxylase synthesis. Biotin is catabolized by beta-oxidation of the valeric acid side chain or oxidation of sulfur in the heterocyclic ring.

Pimeloyl-ACP biosynthesis, BioC-BioH pathway, malonyl-ACP => pimeloyl-ACP (module M00572, complete in this genome)
Step 1: Malonyl-[acyl-carrier protein] => Malonyl-[acp] methyl ester. S-Adenosyl-L-methionine + Malonyl-[acyl-carrier protein] <=> S-Adenosyl-L-homocysteine + Malonyl-[acp] methyl ester (R09543, EC 2.1.1.197). Catalysed by malonyl-CoA O-methyltransferase: O5O51_00255.
Step 2: Malonyl-[acp] methyl ester => 3-Ketoglutaryl-[acp] methyl ester. Malonyl-[acp] methyl ester + Malonyl-[acyl-carrier protein] <=> 3-Ketoglutaryl-[acp] methyl ester + CO2 + Acyl-carrier protein (R10115, EC 2.3.1.179, 2.3.1.41). Catalysed by 3-oxoacyl-[acyl-carrier-protein] synthase I: fabB (O5O51_09495); 3-oxoacyl-[acyl-carrier-protein] synthase II: fabF (O5O51_06830).
Step 3: 3-Ketoglutaryl-[acp] methyl ester => 3-Hydroxyglutaryl-[acp] methyl ester. 3-Ketoglutaryl-[acp] methyl ester + NADPH + H+ <=> 3-Hydroxyglutaryl-[acp] methyl ester + NADP+ (R10116, EC 1.1.1.100). Catalysed by 3-oxoacyl-[acyl-carrier protein] reductase: O5O51_02050, O5O51_04265, fabG (O5O51_06815).
Step 4: 3-Hydroxyglutaryl-[acp] methyl ester => Enoylglutaryl-[acp] methyl ester. 3-Hydroxyglutaryl-[acp] methyl ester <=> Enoylglutaryl-[acp] methyl ester + H2O (R10117, EC 4.2.1.59). Catalysed by 3-hydroxyacyl-[acyl-carrier-protein] dehydratase: fabZ (O5O51_08405).
Step 5: Enoylglutaryl-[acp] methyl ester => Glutaryl-[acp] methyl ester. Enoylglutaryl-[acp] methyl ester + NADPH + H+ <=> Glutaryl-[acp] methyl ester + NADP+ (R10118, EC 1.3.1.10). Catalysed by enoyl-[acyl-carrier protein] reductase I: fabI (O5O51_06360), O5O51_09490, fabI (O5O51_11840).
Step 6: Glutaryl-[acp] methyl ester => 3-Ketopimeloyl-[acp] methyl ester. Glutaryl-[acp] methyl ester + Malonyl-[acyl-carrier protein] <=> 3-Ketopimeloyl-[acp] methyl ester + CO2 + Acyl-carrier protein (R10119, EC 2.3.1.179, 2.3.1.41). Catalysed by 3-oxoacyl-[acyl-carrier-protein] synthase I: fabB; 3-oxoacyl-[acyl-carrier-protein] synthase II: fabF.
Step 7: 3-Ketopimeloyl-[acp] methyl ester => 3-Hydroxypimeloyl-[acp] methyl ester. 3-Ketopimeloyl-[acp] methyl ester + NADPH + H+ <=> 3-Hydroxypimeloyl-[acp] methyl ester + NADP+ (R10120, EC 1.1.1.100). Catalysed by 3-oxoacyl-[acyl-carrier protein] reductase: O5O51_02050, O5O51_04265, fabG.
Step 8: 3-Hydroxypimeloyl-[acp] methyl ester => Enoylpimeloyl-[acp] methyl ester. 3-Hydroxypimeloyl-[acp] methyl ester <=> Enoylpimeloyl-[acp] methyl ester + H2O (R10121, EC 4.2.1.59). Catalysed by 3-hydroxyacyl-[acyl-carrier-protein] dehydratase: fabZ.
Step 9: Enoylpimeloyl-[acp] methyl ester => Pimeloyl-[acyl-carrier protein] methyl ester. Enoylpimeloyl-[acp] methyl ester + NADPH + H+ <=> Pimeloyl-[acyl-carrier protein] methyl ester + NADP+ (R10122, EC 1.3.1.10). Catalysed by enoyl-[acyl-carrier protein] reductase I: fabI, O5O51_09490.
Step 10: Pimeloyl-[acyl-carrier protein] methyl ester => Pimeloyl-[acyl-carrier protein]. Pimeloyl-[acyl-carrier protein] methyl ester + H2O <=> Pimeloyl-[acyl-carrier protein] + Methanol (R09725, EC 3.1.1.85). Catalysed by pimeloyl-[acyl-carrier protein] methyl ester esterase: O5O51_00250.

Biotin biosynthesis, pimeloyl-ACP/CoA => biotin (module M00123, complete in this genome)
Step 1: Pimeloyl-[acyl-carrier protein] => 8-Amino-7-oxononanoate. Pimeloyl-[acyl-carrier protein] + L-Alanine <=> 8-Amino-7-oxononanoate + Acyl-carrier protein + CO2 (R10124, EC 2.3.1.47). Catalysed by 8-amino-7-oxononanoate synthase: O5O51_00235.
Step 2: New starting compound: Pimeloyl-CoA => 8-Amino-7-oxononanoate. Pimeloyl-CoA + L-Alanine <=> 8-Amino-7-oxononanoate + CoA + CO2 (R03210, EC 2.3.1.47). Catalysed by 8-amino-7-oxononanoate synthase: O5O51_00235.
Step 3: 8-Amino-7-oxononanoate => 7,8-Diaminononanoate. S-Adenosyl-L-methionine + 8-Amino-7-oxononanoate <=> S-Adenosyl-4-methylthio-2-oxobutanoate + 7,8-Diaminononanoate (R03231, EC 2.6.1.62). Catalysed by adenosylmethionine---8-amino-7-oxononanoate aminotransferase: bioA (O5O51_00245).
Step 4: 7,8-Diaminononanoate => Dethiobiotin. ATP + 7,8-Diaminononanoate + CO2 <=> ADP + Orthophosphate + Dethiobiotin (R03182, EC 6.3.3.3). Catalysed by dethiobiotin synthetase: bioD (O5O51_00240).
Step 5: Dethiobiotin => Biotin. Dethiobiotin + Sulfur donor + 2 S-Adenosyl-L-methionine + 2 e- + 2 H+ <=> Biotin + 2 L-Methionine + 2 5'-Deoxyadenosine (R01078, EC 2.8.1.6). Catalysed by biotin synthase: bioB (O5O51_00230).

Further reactions
  8-Amino-7-(carboxyamino)nonanoate => Dethiobiotin. 8-Amino-7-(carboxyamino)nonanoate + ATP <=> Dethiobiotin + ADP + Orthophosphate (R12934, EC 6.3.3.3). Catalysed by dethiobiotin synthetase: bioD.
  Biotin => Biotinyl-5'-AMP. ATP + Biotin <=> Diphosphate + Biotinyl-5'-AMP (R01074, EC 6.3.4.15). Catalysed by BirA family transcriptional regulator, biotin operon repressor / biotin---[acetyl-CoA-carboxylase] ligase: O5O51_09210.
  Biotinyl-5'-AMP => Holo-[carboxylase]. Biotinyl-5'-AMP + Apo-[carboxylase] <=> AMP + Holo-[carboxylase] (R05145, EC 6.3.4.15). Catalysed by BirA family transcriptional regulator, biotin operon repressor / biotin---[acetyl-CoA-carboxylase] ligase: O5O51_09210.

Modules complete in this genome
  Biotin biosynthesis, pimeloyl-ACP/CoA => biotin (M00123)
  Pimeloyl-ACP biosynthesis, BioC-BioH pathway, malonyl-ACP => pimeloyl-ACP (M00572)
